# Cell wall organisation > cell wall proteins > hydroxyproline-rich glycoprotein activities > arabinogalactan-protein activities > arabinogalactan protein glycosylation

Organism: Triticum aestivum
Source: MapMan bin assignment (PLAZA 5.0)

Cell wall organisation > cell wall proteins > hydroxyproline-rich glycoprotein activities > arabinogalactan-protein activities > arabinogalactan protein glycosylation > hydroxyproline O-galactosyltransferase (GALT) (21):
LOC123090735, LOC123147451, LOC123108092, LOC123165672, LOC123123312, LOC123105501, LOC123119337, LOC123123307, LOC123187259, LOC123087224, LOC123105503, LOC123113804, LOC123189224, LOC123102160, LOC123095749, LOC123180000, TraesCS5B03G1131600, LOC123110303, LOC123180226, LOC123105069, LOC123157349

Cell wall organisation > cell wall proteins > hydroxyproline-rich glycoprotein activities > arabinogalactan-protein activities > arabinogalactan protein glycosylation > hydroxyproline-O-galactosyltransferase (HPGT) (6):
LOC123150684, LOC123155031, LOC123156741, LOC123160236, LOC123165189, LOC123167051

Identifier: 21.4.1.1.5
Parent bin: Cell wall organisation > cell wall proteins > hydroxyproline-rich glycoprotein activities > arabinogalactan-protein activities
Child terms with annotated genes: Cell wall organisation > cell wall proteins > hydroxyproline-rich glycoprotein activities > arabinogalactan-protein activities > arabinogalactan protein glycosylation > hydroxyproline O-galactosyltransferase (GALT) (21); Cell wall organisation > cell wall proteins > hydroxyproline-rich glycoprotein activities > arabinogalactan-protein activities > arabinogalactan protein glycosylation > hydroxyproline-O-galactosyltransferase (HPGT) (6)
